Pentose phosphate pathway in Chryseobacterium taiwanense

Class: Carbohydrate degradation. Proteins placed by automatic annotation (unreviewed entries).

Sub-pathway: D-glyceraldehyde 3-phosphate and beta-D-fructose 6-phosphate from D-ribose 5-phosphate and D-xylulose 5-phosphate (non-oxidative stage)
Step 2 of 3: transaldolase (EC 2.2.1.2). Genes: tal (RM51_17200, A0A0B4CYV3)
  D-sedoheptulose 7-phosphate + D-glyceraldehyde 3-phosphate = D-erythrose 4-phosphate + beta-D-fructose 6-phosphate [RHEA:17053]
